MapMan bin: RNA processing > pre-mRNA splicing > U2-type-intron-specific major spliceosome > U1 small nuclear ribonucleoprotein particle (snRNP) > pre-mRNA splicing regulator (DDX5)
Species: Arabidopsis thaliana
Database: MapMan bin assignment (PLAZA 5.0)
Identifier: 16.2.1.1.4
Parent bin: RNA processing > pre-mRNA splicing > U2-type-intron-specific major spliceosome > U1 small nuclear ribonucleoprotein particle (snRNP)

Genes assigned to this bin (2):
- AT5G63120 (P-loop containing nucleoside triphosphate hydrolases superfamily protein)
- RH20 (DEA(D/H)-box RNA helicase family protein)
